Pathway: Pyruvate metabolism - Chelativorans sp. AA-79
KEGG pathway chea00620
Organism: Chelativorans sp. AA-79 (Prokaryotes > Bacteria > Alphaproteobacteria > Chelativorans)
Projected from a reference pathway through KEGG orthologs, so not all of it need apply to this organism.
Class: Metabolism > Carbohydrate metabolism

Pyruvate oxidation, pyruvate => acetyl-CoA (module M00307, complete in this genome):
1. Pyruvate + Thiamin diphosphate => 2-(alpha-Hydroxyethyl)thiamine diphosphate. Pyruvate + Thiamin diphosphate <=> 2-(alpha-Hydroxyethyl)thiamine diphosphate + CO2 (R00014, EC 1.2.4.1). Catalysed by pyruvate dehydrogenase E1 component subunit alpha: pdhA (PVE73_13510); pyruvate dehydrogenase E1 component subunit beta: PVE73_13515.
2. 2-(alpha-Hydroxyethyl)thiamine diphosphate + Enzyme N6-(lipoyl)lysine <=> [Dihydrolipoyllysine-residue acetyltransferase] S-acetyldihydrolipoyllysine + Thiamin diphosphate (R03270, EC 1.2.4.1). Catalysed by pyruvate dehydrogenase E1 component subunit alpha: pdhA; pyruvate dehydrogenase E1 component subunit beta: PVE73_13515.
3. [Dihydrolipoyllysine-residue acetyltransferase] S-acetyldihydrolipoyllysine <=> Acetyl-CoA + Enzyme N6-(dihydrolipoyl)lysine. Acetyl-CoA + Enzyme N6-(dihydrolipoyl)lysine <=> CoA + [Dihydrolipoyllysine-residue acetyltransferase] S-acetyldihydrolipoyllysine (R02569, EC 2.3.1.12). Catalysed by pyruvate dehydrogenase E2 component (dihydrolipoyllysine-residue acetyltransferase): PVE73_13520.
Alternative to steps 1-3: Pyruvate => Acetyl-CoA. Pyruvate + CoA + NAD+ <=> Acetyl-CoA + CO2 + NADH + H+ (R00209, EC 1.2.1.104). Catalysed by pyruvate dehydrogenase E1 component subunit alpha: pdhA; pyruvate dehydrogenase E1 component subunit beta: PVE73_13515; dihydrolipoyl dehydrogenase: lpdA (PVE73_02735), lpdA (PVE73_13530); pyruvate dehydrogenase E2 component (dihydrolipoyllysine-residue acetyltransferase): PVE73_13520.
4. Enzyme N6-(dihydrolipoyl)lysine <=> Enzyme N6-(lipoyl)lysine. Enzyme N6-(dihydrolipoyl)lysine + NAD+ <=> Enzyme N6-(lipoyl)lysine + NADH + H+ (R07618, EC 1.8.1.4). Catalysed by dihydrolipoyl dehydrogenase: lpdA.

CAM (Crassulacean acid metabolism), light (module M00169, complete in this genome):
1. (S)-Malate <=> Pyruvate + CO2. (S)-Malate + NADP+ <=> Pyruvate + CO2 + NADPH + H+ (R00216, EC 1.1.1.40). Catalysed by malate dehydrogenase (oxaloacetate-decarboxylating)(NADP+): PVE73_11960, PVE73_00420.
2. Pyruvate <=> Phosphoenolpyruvate. ATP + Pyruvate + Orthophosphate <=> AMP + Phosphoenolpyruvate + Diphosphate (R00206, EC 2.7.9.1). Catalysed by pyruvate, orthophosphate dikinase: ppdK (PVE73_17095).

Further reactions:
Acetyl phosphate <=> Acetate. ATP + Acetate <=> ADP + Acetyl phosphate (R00315, EC 2.7.2.1). Catalysed by acetate kinase: PVE73_07830.
Oxaloacetate <=> (S)-Malate. (S)-Malate + NAD+ <=> Oxaloacetate + NADH + H+ (R00342, EC 1.1.1.37). Catalysed by malate dehydrogenase: mdh (PVE73_02705).
Pyruvate <=> Phosphoenolpyruvate. ATP + Pyruvate + H2O <=> AMP + Phosphoenolpyruvate + Orthophosphate (R00199, EC 2.7.9.2). Catalysed by pyruvate, water dikinase: ppsA (PVE73_07240).
Phosphoenolpyruvate => Pyruvate. ATP + Pyruvate <=> ADP + Phosphoenolpyruvate (R00200, EC 2.7.1.40). Catalysed by pyruvate kinase: pyk (PVE73_02820).
Acetate <=> Acetyl adenylate. ATP + Acetate <=> Diphosphate + Acetyl adenylate (R00316, EC 6.2.1.1). Catalysed by acetyl-CoA synthetase: acs (PVE73_02400).
Acetyl adenylate <=> Acetyl-CoA. Acetyl adenylate + CoA <=> AMP + Acetyl-CoA (R00236, EC 6.2.1.1). Catalysed by acetyl-CoA synthetase: acs.
Acetyl-CoA => Acetoacetyl-CoA. 2 Acetyl-CoA <=> CoA + Acetoacetyl-CoA (R00238, EC 2.3.1.9). Catalysed by acetyl-CoA C-acetyltransferase: PVE73_02595, PVE73_10990, PVE73_24105, PVE73_00995.
Acetyl-CoA => (S)-Malate. (S)-Malate + CoA <=> Acetyl-CoA + H2O + Glyoxylate (R00472, EC 2.3.3.9). Catalysed by malate synthase: PVE73_25015.
Pyruvate => Oxaloacetate. ATP + Pyruvate + HCO3- <=> ADP + Orthophosphate + Oxaloacetate (R00344, EC 6.4.1.1). Catalysed by pyruvate carboxylase: pyc (PVE73_01780).
Pyruvate => Acetate. Pyruvate + Ubiquinone + H2O <=> Acetate + Ubiquinol + CO2 (R03145, EC 1.2.5.1). Catalysed by pyruvate dehydrogenase (quinone): PVE73_14145.
Acetyl-CoA => Malonyl-CoA. ATP + Acetyl-CoA + HCO3- <=> ADP + Orthophosphate + Malonyl-CoA (R00742, EC 6.4.1.2). Catalysed by acetyl-CoA carboxylase, biotin carboxylase subunit: accC (PVE73_13075), PVE73_13835; acetyl-CoA carboxylase carboxyl transferase subunit alpha: PVE73_03710; acetyl-CoA carboxylase carboxyl transferase subunit beta: accD (PVE73_19025); acetyl-CoA carboxylase biotin carboxyl carrier protein: accB (PVE73_13080), PVE73_13840.
Acetyl-CoA => alpha-Isopropylmalate. alpha-Isopropylmalate + CoA <=> Acetyl-CoA + 3-Methyl-2-oxobutanoic acid + H2O (R01213, EC 2.3.3.13). Catalysed by 2-isopropylmalate synthase: cimA (PVE73_16245), leuA (PVE73_17785).
(R)-Lactate => Pyruvate. (R)-Lactate + 2 Ferricytochrome c <=> Pyruvate + 2 Ferrocytochrome c + 2 H+ (R00197, EC 1.1.2.4). Catalysed by D-lactate dehydrogenase (cytochrome): PVE73_10770.
Oxaloacetate <=> Phosphoenolpyruvate. ATP + Oxaloacetate <=> ADP + Phosphoenolpyruvate + CO2 (R00341, EC 4.1.1.49). Catalysed by phosphoenolpyruvate carboxykinase (ATP): PVE73_01020.
Phosphoenolpyruvate => Pyruvate. Nucleoside triphosphate + Pyruvate <=> NDP + Phosphoenolpyruvate (R02320, EC 2.7.1.40). Catalysed by pyruvate kinase: pyk.
(S)-Malate <=> Fumarate. (S)-Malate <=> Fumarate + H2O (R01082, EC 4.2.1.2). Catalysed by fumarate hydratase subunit alpha: PVE73_08365, PVE73_22060; fumarate hydratase subunit beta: PVE73_08370, PVE73_22065; fumarate hydratase, class II: fumC (PVE73_20760).
Acetaldehyde <=> Acetate. Acetaldehyde + NAD+ + H2O <=> Acetate + NADH + H+ (R00710, EC 1.2.1.3). Catalysed by aldehyde dehydrogenase (NAD+): PVE73_22225, PVE73_22615, PVE73_23460.
Acetaldehyde <=> Acetate. Acetaldehyde + NADP+ + H2O <=> Acetate + NADPH + H+ (R00711, EC 1.2.1.-). Catalysed by aldehyde dehydrogenase: PVE73_21695.
Ethanol <=> Acetaldehyde. Ethanol + NAD+ <=> Acetaldehyde + NADH + H+ (R00754, EC 1.1.1.1). Catalysed by alcohol dehydrogenase: PVE73_11195; S-(hydroxymethyl)glutathione dehydrogenase / alcohol dehydrogenase: PVE73_05620.
(R)-S-Lactoylglutathione => (R)-Lactate. (R)-S-Lactoylglutathione + H2O <=> Glutathione + (R)-Lactate (R01736, EC 3.1.2.6). Catalysed by hydroxyacylglutathione hydrolase: gloB (PVE73_03620), PVE73_17445.
(R)-Lactaldehyde <=> Methylglyoxal. (R)-Lactaldehyde + NAD+ <=> Methylglyoxal + NADH + H+ (R02527, EC 1.1.1.79). Catalysed by glyoxylate/hydroxypyruvate reductase: PVE73_25745.
(R)-S-Lactoylglutathione <=> Methylglyoxal. (R)-S-Lactoylglutathione <=> Glutathione + Methylglyoxal (R02530, EC 4.4.1.5). Catalysed by lactoylglutathione lyase: gloA (PVE73_12970).

Modules complete in this genome:
Pyruvate oxidation, pyruvate => acetyl-CoA (M00307)
CAM (Crassulacean acid metabolism), light (M00169)
